Organism: Candidatus Koribacter versatilis Ellin345. Proteins placed by automatic annotation (unreviewed entries).

Sub-pathway: 7,8-dihydrofolate from 2-amino-4-hydroxy-6-hydroxymethyl-7,8-dihydropteridine diphosphate and 4-aminobenzoate
Step 1 of 2: dihydropteroate synthase (EC 2.5.1.15). Genes: Acid345_4496 (Q1II04)
  (7,8-dihydropterin-6-yl)methyl diphosphate + 4-aminobenzoate = 7,8-dihydropteroate + diphosphate [RHEA:19949]

Not placed at a step:
Other members. Genes: Acid345_0083 (Q1IVL2)

Pathway: tetrahydrofolate biosynthesis (cofactor biosynthesis) in Candidatus Koribacter versatilis Ellin345.
